(R)-pantothenate biosynthesis in Lachnobacterium bovis DSM 14045

Class: Cofactor biosynthesis. Proteins placed by automatic annotation (unreviewed entries).

Sub-pathway: (R)-pantoate from 3-methyl-2-oxobutanoate
Step 1 of 2: 3-methyl-2-oxobutanoate hydroxymethyltransferase (EC 2.1.2.11). Genes: panB (SAMN02910414_00775, A0A1H3HA68)
  (6R)-5,10-methylene-5,6,7,8-tetrahydrofolate + 3-methyl-2-oxobutanoate + H2O = 2-dehydropantoate + (6S)-5,6,7,8-tetrahydrofolate [RHEA:11824]

Sub-pathway: beta-alanine from L-aspartate
Step 1 of 1: aspartate 1-decarboxylase (EC 4.1.1.11). Genes: panD (SAMN02910414_00777, A0A1H3H8K1)
  L-aspartate + H(+) = beta-alanine + CO2 [RHEA:19497]

Sub-pathway: (R)-pantothenate from (R)-pantoate and beta-alanine
Step 1 of 1: pantoate--beta-alanine ligase (AMP-forming) (EC 6.3.2.1). Genes: panC (SAMN02910414_00776, A0A1H3H8W1)
  (R)-pantoate + beta-alanine + ATP = (R)-pantothenate + AMP + diphosphate + H(+) [RHEA:10912]
